Ubiquinone biosynthesis in Sphingomonas carotinifaciens

Class: Cofactor biosynthesis. Proteins placed by automatic annotation (unreviewed entries).

Member: 4-hydroxybenzoate polyprenyltransferase (EC 2.5.1.39). Genes: ubiA (SAMN05216557_101614, A0A1G7FYF4)
  all-trans-octaprenyl diphosphate + 4-hydroxybenzoate = 4-hydroxy-3-(all-trans-octaprenyl)benzoate + diphosphate [RHEA:27782]
Member: 2-methoxy-6-polyprenyl-1,4-benzoquinol methylase (EC 2.1.1.201); demethylmenaquinone methyltransferase (EC 2.1.1.163). Genes: ubiE (SAMN05216557_101124, A0A1G7EWT0)
  a 2-methoxy-6-(all-trans-polyprenyl)benzene-1,4-diol + S-adenosyl-L-methionine = a 5-methoxy-2-methyl-3-(all-trans-polyprenyl)benzene-1,4-diol + S-adenosyl-L-homocysteine + H(+) [RHEA:28286]
  a 2-demethylmenaquinol + S-adenosyl-L-methionine = a menaquinol + S-adenosyl-L-homocysteine + H(+) [RHEA:42640]
Member: 3-demethylubiquinol 3-O-methyltransferase (EC 2.1.1.64); 2-polyprenyl-6-hydroxyphenol methylase (EC 2.1.1.222). Genes: ubiG (SAMN05216557_103442, A0A1G7LCV4)
  a 3-demethylubiquinol + S-adenosyl-L-methionine = a ubiquinol + S-adenosyl-L-homocysteine + H(+) [RHEA:44380]
  a 3-(all-trans-polyprenyl)benzene-1,2-diol + S-adenosyl-L-methionine = a 2-methoxy-6-(all-trans-polyprenyl)phenol + S-adenosyl-L-homocysteine + H(+) [RHEA:31411]
Member: 3-demethoxyubiquinol 3-hydroxylase (EC 1.14.99.60). Genes: coq7 (SAMN05216557_103317, A0A1G7KZB4)
  a 5-methoxy-2-methyl-3-(all-trans-polyprenyl)benzene-1,4-diol + AH2 + O2 = a 3-demethylubiquinol + A + H2O [RHEA:50908]
Other members. Genes: SAMN05216557_101125 (A0A1G7EWP2), SAMN05216557_1011028 (A0A1G7GUK4)
